LPS lipid A biosynthesis in Clostridium putrefaciens

Class: Bacterial outer membrane biogenesis. Proteins placed by automatic annotation (unreviewed entries).

Member: glucosamine-1-phosphate N-acetyltransferase (EC 2.3.1.157); UDP-N-acetylglucosamine diphosphorylase (EC 2.7.7.23). Genes: glmU (NCTC9836_02739, A0A381JAQ1)
  alpha-D-glucosamine 1-phosphate + acetyl-CoA = N-acetyl-alpha-D-glucosamine 1-phosphate + CoA + H(+) [RHEA:13725]
  N-acetyl-alpha-D-glucosamine 1-phosphate + UTP + H(+) = UDP-N-acetyl-alpha-D-glucosamine + diphosphate [RHEA:13509]
